One subsystem of AGORA2 Staphylococcus capitis SK14, a genome-scale metabolic model of Staphylococcus capitis SK14, version 2.01: 173 reactions and 136 genes.

reaction | equation | compartment | EC | gene rule | PMID
1,2 diacylglycerol transport (extracellular to cytoplasm, n-C18:0) | 1,2-Diacyl-sn-glycerol (dioctadecanoyl, n-C18:0) [extracellular space] → 1,2-Diacyl-sn-glycerol (dioctadecanoyl, n-C18:0) [cytosol] | several | - | - | -
2-Oxobutanoate transport via proton symport, reversible | 2-Oxobutanoate [extracellular space] + H+ [extracellular space] ⇌ 2-Oxobutanoate [cytosol] + H+ [cytosol] | several | - | - | -
N-Acetyl-D-glucosamine transport via PEP:Pyr PTS | N-acetyl-D-glucosamine [extracellular space] + Phosphoenolpyruvate [cytosol] → N-acetyl-D-glucosamine 6-phosphate(2-) [cytosol] + Pyruvate [cytosol] | several | 2.7.1.69 | STACA0001_RS06485 and unknown gene and STACA0001_RS06485 and STACA0001_RS08280 | -
acetate transporter | Acetate [extracellular space] ⇌ Acetate [cytosol] | several | - | - | -
Adenosine Transport Cnt3 | Adenosine [extracellular space] + H+ [extracellular space] ⇌ Adenosine [cytosol] + H+ [cytosol] | several | - | STACA0001_RS04150 | -
Adenosylcobalamin transport via ABC system | Adenosylcobalamin [extracellular space] + ATP [cytosol] + H2O [cytosol] → Adenosylcobalamin [cytosol] + ADP [cytosol] + H+ [cytosol] + phosphate [cytosol] | several | - | 553212.3.750_55.peg | -
2-oxoglutarate reversible transport via symport | 2-Oxoglutarate [extracellular space] + H+ [extracellular space] ⇌ 2-Oxoglutarate [cytosol] + H+ [cytosol] | several | - | STACA0001_RS07355 | -
L-alanyl-L-aspartate transport via ABC system | L-alanyl-L-aspartate [extracellular space] + ATP [cytosol] + H2O [cytosol] → ADP [cytosol] + L-alanyl-L-aspartate [cytosol] + H+ [cytosol] + phosphate [cytosol] | several | - | STACA0001_RS02350 | -
L-alanyl-L-glutamine transport via ABC system | L-alanyl-L-glutamine [extracellular space] + ATP [cytosol] + H2O [cytosol] → ADP [cytosol] + L-alanyl-L-glutamine [cytosol] + H+ [cytosol] + phosphate [cytosol] | several | - | STACA0001_RS02350 | -
L-alanyl-L-glutamate transport via ABC system | L-alanyl-L-glutamate [extracellular space] + ATP [cytosol] + H2O [cytosol] → ADP [cytosol] + L-alanyl-L-glutamate [cytosol] + H+ [cytosol] + phosphate [cytosol] | several | - | STACA0001_RS02350 | -
L-alanylglycine transport via ABC system | L-alanylglycine [extracellular space] + ATP [cytosol] + H2O [cytosol] → ADP [cytosol] + L-alanylglycine [cytosol] + H+ [cytosol] + phosphate [cytosol] | several | - | STACA0001_RS02350 | -
L-alanyl-L-histidine transport via ABC system | L-alanyl-L-histidine [extracellular space] + ATP [cytosol] + H2O [cytosol] → ADP [cytosol] + L-alanyl-L-histidine [cytosol] + H+ [cytosol] + phosphate [cytosol] | several | - | STACA0001_RS02350 | -
L-alanyl-L-leucine transport via ABC system | L-alanyl-L-leucine [extracellular space] + ATP [cytosol] + H2O [cytosol] → ADP [cytosol] + L-alanyl-L-leucine [cytosol] + H+ [cytosol] + phosphate [cytosol] | several | - | STACA0001_RS02350 | -
Transport of Alanine via Pat4 | L-alanine [extracellular space] ⇌ L-alanine [cytosol] | several | - | 553212.3.52.peg or 553212.3.177.peg or 553212.3.1290.peg | -
L-alanyl-L-threonine transport via ABC system | L-alanyl-L-threonine [extracellular space] + ATP [cytosol] + H2O [cytosol] → ADP [cytosol] + L-alanyl-L-threonine [cytosol] + H+ [cytosol] + phosphate [cytosol] | several | - | STACA0001_RS02350 | -
L-alanine transport in via proton symport | L-alanine [extracellular space] + H+ [extracellular space] → L-alanine [cytosol] + H+ [cytosol] | several | - | STACA0001_RS04475 | -
arbutin transport via PEP:Pyr PTS | Arbutin [extracellular space] + Phosphoenolpyruvate [cytosol] → Arbutin 6-phosphate [cytosol] + Pyruvate [cytosol] | several | - | unknown genes and STACA0001_RS08280 and unknown gene | -
L-arabinose transport via ABC system | L-arabinose [extracellular space] + ATP [cytosol] + H2O [cytosol] → ADP [cytosol] + L-arabinose [cytosol] + H+ [cytosol] + phosphate [cytosol] | several | 3.6.3.17 | STACA0001_RS04805 | -
arsenobetaine transport in via ABC system | Arsenobetaine [extracellular space] + ATP [cytosol] + H2O [cytosol] → ADP [cytosol] + Arsenobetaine [cytosol] + H+ [cytosol] + phosphate [cytosol] | several | - | STACA0001_RS03130 and unknown genes | -
arsenobetaine transport in via proton symport | Arsenobetaine [extracellular space] + H+ [extracellular space] ⇌ Arsenobetaine [cytosol] + H+ [cytosol] | several | - | STACA0001_RS02065 or STACA0001_RS04440 | -
L-asparagine reversible transport via proton symport | L-asparagine [extracellular space] + H+ [extracellular space] ⇌ L-asparagine [cytosol] + H+ [cytosol] | several | - | - | -
arsenite transport via diffusion | arsenite [extracellular space] ⇌ arsenite [cytosol] | several | - | STACA0001_RS09325 or STACA0001_RS05455 | -
Arsenate transport via permease | arsenate [extracellular space] ⇌ arsenate [cytosol] | several | - | STACA0001_RS05455 or STACA0001_RS09325 | -
L-aspartate reversible transport via proton symport | L-aspartate [extracellular space] + H+ [extracellular space] ⇌ L-aspartate [cytosol] + H+ [cytosol] | several | - | STACA0001_RS01100 | -
Biotin transport via ABC system | ATP [cytosol] + Biotin [extracellular space] + H2O [cytosol] → ADP [cytosol] + Biotin [cytosol] + H+ [cytosol] + phosphate [cytosol] | several | - | 553212.3.341_16.peg | -
Benzamide transport via proton symport | Benzamide [extracellular space] + H+ [extracellular space] ⇌ Benzamide [cytosol] + H+ [cytosol] | several | - | - | -
beta-glucuronidase reaction product export Benzoate | benzoate [cytosol] → benzoate [extracellular space] | several | - | - | -
Calcium transport via proton antiport, irreversible | calcium(2+) [extracellular space] + H+ [cytosol] → calcium(2+) [cytosol] + H+ [extracellular space] | several | - | - | -
cadmium transport out via ABC system | ATP [cytosol] + Cadmium [cytosol] + H2O [cytosol] → ADP [cytosol] + Cadmium [extracellular space] + H+ [cytosol] + phosphate [cytosol] | several | 3.6.3.3, 3.6.3.46 | STACA0001_RS00345 or STACA0001_RS05445 | -
L-cysteinylglycine transport via ABC system | ATP [cytosol] + L-cysteinylglycine [extracellular space] + H2O [cytosol] → ADP [cytosol] + L-cysteinylglycine [cytosol] + H+ [cytosol] + phosphate [cytosol] | several | - | STACA0001_RS02350 | -
choline transport via ABC system | ATP [cytosol] + Choline [extracellular space] + H2O [cytosol] → ADP [cytosol] + Choline [cytosol] + H+ [cytosol] + phosphate [cytosol] | several | - | (STACA0001_RS00835 and STACA0001_RS00825 and STACA0001_RS00820 and STACA0001_RS00830) or STACA0001_RS03125 | -
choline transport via proton symport, reversible | Choline [extracellular space] + H+ [extracellular space] ⇌ Choline [cytosol] + H+ [cytosol] | several | - | STACA0001_RS09765 | -
Choline ABC transport | ATP [cytosol] + Choline sulfate [extracellular space] + H2O [cytosol] → ADP [cytosol] + Choline sulfate [cytosol] + H+ [cytosol] + phosphate [cytosol] | several | - | STACA0001_RS00835 and STACA0001_RS00825 and STACA0001_RS00820 and STACA0001_RS00830 | -
citrate transport in via proton symport | Citrate [extracellular space] + H+ [extracellular space] → Citrate [cytosol] + H+ [cytosol] | several | - | WP_002436256.1 | -
CO2 Transporter via Diffusion | CO2 [extracellular space] ⇌ CO2 [cytosol] | several | - | - | -
cobalt transport in/out via permease (no H+) | Co2+ [cytosol] ⇌ Co2+ [extracellular space] | several | - | STACA0001_RS01130 or STACA0001_RS01310 | -
L-carnitine transport via ABC system | ATP [cytosol] + L-Carnitine [extracellular space] + H2O [cytosol] → ADP [cytosol] + L-Carnitine [cytosol] + H+ [cytosol] + phosphate [cytosol] | several | - | STACA0001_RS00835 and STACA0001_RS00820 and STACA0001_RS00830 and STACA0001_RS00825 | -
Crotono-betaine ABC transport | ATP [cytosol] + crotonobetaine [extracellular space] + H2O [cytosol] → ADP [cytosol] + crotonobetaine [cytosol] + H+ [cytosol] + phosphate [cytosol] | several | - | STACA0001_RS03130 and unknown genes | -
L-cysteine transport via ABC system | ATP [cytosol] + L-cysteine [extracellular space] + H2O [cytosol] → ADP [cytosol] + L-cysteine [cytosol] + H+ [cytosol] + phosphate [cytosol] | several | 3.6.3.21 | 553212.3.191_19.peg | -
Cytidine Transport in via Proton Symport, Reversible | Cytidine [extracellular space] + H+ [extracellular space] ⇌ Cytidine [cytosol] + H+ [cytosol] | several | - | STACA0001_RS04150 | -
diacetyl transport out via proton antiport | Diacetyl [cytosol] + H+ [extracellular space] → Diacetyl [extracellular space] + H+ [cytosol] | several | - | - | -
deoxyadenosine transport in via proton symport reversible | 2-deoxyadenosine [extracellular space] + H+ [extracellular space] ⇌ 2-deoxyadenosine [cytosol] + H+ [cytosol] | several | - | unknown gene and STACA0001_RS04150 | -
D-Alanine Transport via Proton Symport | D-alanine [extracellular space] + H+ [extracellular space] ⇌ D-alanine [cytosol] + H+ [cytosol] | several | - | (STACA0001_RS00890 or STACA0001_RS06345 or STACA0001_RS00270) or STACA0001_RS04475 or (unknown gene and (STACA0001_RS00270 or STACA0001_RS06345 or STACA0001_RS00890)) | -
deoxycytidine transport in via proton symport reversible | Deoxycytidine [extracellular space] + H+ [extracellular space] ⇌ Deoxycytidine [cytosol] + H+ [cytosol] | several | - | STACA0001_RS04150 | -
Dextrin uptake via ABC transporter | ATP [cytosol] + Dextrin [extracellular space] + H2O [cytosol] → ADP [cytosol] + Dextrin [cytosol] + H+ [cytosol] + phosphate [cytosol] | several | - | - | -
Gemcitabine (2,2-difluorodeoxycytidine) Purine nucleoside ABC transporter | ATP [cytosol] + Gemcitabine [extracellular space] + H2O [cytosol] → ADP [cytosol] + Gemcitabine [cytosol] + H+ [cytosol] + phosphate [cytosol] | several | - | - | -
2,2-Difluorodeoxyuridine export | 2,2-Difluorodeoxyuridine [cytosol] → 2,2-Difluorodeoxyuridine [extracellular space] | several | - | - | -
deoxyguanosine transport in via proton symport | Deoxyguanosine [extracellular space] + H+ [extracellular space] → Deoxyguanosine [cytosol] + H+ [cytosol] | several | - | STACA0001_RS04150 | -
deoxyinosine transport in via proton symport | Deoxyinosine [extracellular space] + H+ [extracellular space] → Deoxyinosine [cytosol] + H+ [cytosol] | several | - | STACA0001_RS04150 | -
L-Dopa/Dopamine antiport | L-dopa [extracellular space] + Dopamine [cytosol] ⇌ L-dopa [cytosol] + Dopamine [extracellular space] | several | - | 553212.3.2249.peg | -
L-Dopa/Dopamine antiport via Na+ and proton | L-dopa [extracellular space] + Dopamine [cytosol] + H+ [cytosol] + Sodium [extracellular space] ⇌ L-dopa [cytosol] + Dopamine [extracellular space] + H+ [extracellular space] + Sodium [cytosol] | several | - | 553212.3.2248.peg | -
Deoxyribose transport via ABC system | ATP [cytosol] + 2-deoxy-D-ribose [extracellular space] + H2O [cytosol] → ADP [cytosol] + 2-deoxy-D-ribose [cytosol] + H+ [cytosol] + phosphate [cytosol] | several | - | unknown genes and STACA0001_RS00520 and unknown gene | -
d_Serine transport via proton symport | H+ [extracellular space] + D-serine [extracellular space] ⇌ H+ [cytosol] + D-serine [cytosol] | several | - | STACA0001_RS06345 or STACA0001_RS00890 or STACA0001_RS00270 | -
deoxyuridine transport in via proton symport | Deoxyuridine [extracellular space] + H+ [extracellular space] → Deoxyuridine [cytosol] + H+ [cytosol] | several | - | STACA0001_RS04150 | -
D-Lactate Transport via Proton Symport | H+ [extracellular space] + D-lactate [extracellular space] ⇌ H+ [cytosol] + D-lactate [cytosol] | several | - | - | -
iron (II) transport via ABC system | ATP [cytosol] + Fe2+ [extracellular space] + H2O [cytosol] → ADP [cytosol] + Fe2+ [cytosol] + H+ [cytosol] + phosphate [cytosol] | several | - | STACA0001_RS00385 or WP_002432297.1 | -
iron (III) transport via ABC system | ATP [cytosol] + Fe3+ [extracellular space] + H2O [cytosol] → ADP [cytosol] + Fe3+ [cytosol] + H+ [cytosol] + phosphate [cytosol] | several | 3.6.3.30 | - | -
iron III transport | Fe3+ [extracellular space] → Fe3+ [cytosol] | several | - | STACA0001_RS01175 and STACA0001_RS01180 | -
Ferrichrome transport via ABC module | ATP [cytosol] + Ferrichrome [extracellular space] + H2O [cytosol] → ADP [cytosol] + Ferrichrome [cytosol] + H+ [cytosol] + phosphate [cytosol] | several | - | (unknown gene and STACA0001_RS03490 and unknown genes or (STACA0001_RS02115 and STACA0001_RS02110) or (STACA0001_RS02105 or STACA0001_RS09925) | -
iron (III) dicitrate transport via ABC system | ATP [cytosol] + 2 Citrate [extracellular space] + Fe3+ [extracellular space] + H2O [cytosol] → ADP [cytosol] + 2 Citrate [cytosol] + Fe3+ [cytosol] + H+ [cytosol] + phosphate [cytosol] | several | - | STACA0001_RS03680 | -
formate transport in via proton symport | Formate [extracellular space] + H+ [extracellular space] ⇌ Formate [cytosol] + H+ [cytosol] | several | - | STACA0001_RS01005 | -
D-fructose transport via PEP:Pyr PTS | D-Fructose [extracellular space] + Phosphoenolpyruvate [cytosol] → D-Fructose 1-phosphate [cytosol] + Pyruvate [cytosol] | several | - | STACA0001_RS03240 and unknown gene and STACA0001_RS03240 and STACA0001_RS03240 and STACA0001_RS08280 | -
Galactitol transport via PEP:Pyr PTS | galactitol [extracellular space] + Phosphoenolpyruvate [cytosol] → Galactitol 1-phosphate [cytosol] + Pyruvate [cytosol] | several | - | STACA0001_RS08280 and unknown genes | -
D-glucosamine transport via PEP:Pyr PTS | D-Glucosamine [extracellular space] + Phosphoenolpyruvate [cytosol] → D-Glucosamine 6-phosphate [cytosol] + Pyruvate [cytosol] | several | - | STACA0001_RS08280 and unknown gene | -
gbbtn[c] ABC transport | ATP [cytosol] + gamma-butyrobetaine [extracellular space] + H2O [cytosol] → ADP [cytosol] + gamma-butyrobetaine [cytosol] + H+ [cytosol] + phosphate [cytosol] | several | - | unknown gene and STACA0001_RS03130 and unknown gene | -
D-gluconate transport via proton symport, reversible | D-gluconate [extracellular space] + H+ [extracellular space] ⇌ D-gluconate [cytosol] + H+ [cytosol] | several | - | STACA0001_RS00700 | -
D-glucose transport via ABC system | ATP [cytosol] + D-glucose [extracellular space] + H2O [cytosol] → ADP [cytosol] + D-glucose [cytosol] + H+ [cytosol] + phosphate [cytosol] | several | 3.6.3.17 | STACA0001_RS04805 | -
D-glucose transport via PEP:Pyr PTS | D-glucose [extracellular space] + Phosphoenolpyruvate [cytosol] → D-Glucose 6-phosphate [cytosol] + Pyruvate [cytosol] | several | - | ((STACA0001_RS04835 or STACA0001_RS00445) and STACA0001_RS00445 and STACA0001_RS00445) or (STACA0001_RS00445 and unknown gene and STACA0001_RS08280 and STACA0001_RS00445 and (STACA0001_RS04835 or STACA0001_RS00445)) | -
L-glutamate transport via ABC system | ATP [cytosol] + L-glutamate [extracellular space] + H2O [cytosol] → ADP [cytosol] + L-glutamate [cytosol] + H+ [cytosol] + phosphate [cytosol] | several | 3.6.3.21 | STACA0001_RS06985 | -
L-glutamate transport via proton symport, reversible | L-glutamate [extracellular space] + H+ [extracellular space] ⇌ L-glutamate [cytosol] + H+ [cytosol] | several | - | STACA0001_RS01100 | -
Glycyl-L-asparagine transport via ABC system | ATP [cytosol] + Glycyl-L-asparagine [extracellular space] + H2O [cytosol] → ADP [cytosol] + Glycyl-L-asparagine [cytosol] + H+ [cytosol] + phosphate [cytosol] | several | - | STACA0001_RS02350 | -
Glycyl-L-aspartate transport via ABC system | ATP [cytosol] + Glycyl-L-aspartate [extracellular space] + H2O [cytosol] → ADP [cytosol] + Glycyl-L-aspartate [cytosol] + H+ [cytosol] + phosphate [cytosol] | several | - | STACA0001_RS02350 | -
Glycine betaine transport via ABC system | ATP [cytosol] + glycine betaine [extracellular space] + H2O [cytosol] → ADP [cytosol] + glycine betaine [cytosol] + H+ [cytosol] + phosphate [cytosol] | several | - | (unknown gene and STACA0001_RS03130 and unknown gene) or STACA0001_RS03130 | -
Glycine betaine transport via proton symport, reversible | glycine betaine [extracellular space] + H+ [extracellular space] ⇌ glycine betaine [cytosol] + H+ [cytosol] | several | - | STACA0001_RS04440 or STACA0001_RS02065 | -
Gly-Cys ABC transporter | ATP [cytosol] + Gly-Cys [extracellular space] + H2O [cytosol] → ADP [cytosol] + Gly-Cys [cytosol] + H+ [cytosol] + phosphate [cytosol] | several | - | STACA0001_RS02350 | -
Glycerol Transport via Channel | Glycerol [cytosol] ⇌ Glycerol [extracellular space] | several | - | STACA0001_RS04185 | -
Glycyl-L-glutamine transport via ABC system | ATP [cytosol] + Glycyl-L-glutamine [extracellular space] + H2O [cytosol] → ADP [cytosol] + Glycyl-L-glutamine [cytosol] + H+ [cytosol] + phosphate [cytosol] | several | - | STACA0001_RS02350 | -
Glycyl-L-glutamate transport via ABC system | ATP [cytosol] + Glycyl-L-glutamate [extracellular space] + H2O [cytosol] → ADP [cytosol] + Glycyl-L-glutamate [cytosol] + H+ [cytosol] + phosphate [cytosol] | several | - | STACA0001_RS02350 | -
Transport of Glycylleucine by the Apical Pept1 Amino Acid Transporters | Glycylleucine [extracellular space] + H+ [extracellular space] → Glycylleucine [cytosol] + H+ [cytosol] | several | - | STACA0001_RS02350 | -
Glycyl-L-methionine transport via ABC system | ATP [cytosol] + Glycyl-L-methionine [extracellular space] + H2O [cytosol] → ADP [cytosol] + Glycyl-L-methionine [cytosol] + H+ [cytosol] + phosphate [cytosol] | several | - | STACA0001_RS02350 | -
Glycyl-L-phenylalanine transport via ABC system | ATP [cytosol] + Glycylphenylalanine [extracellular space] + H2O [cytosol] → ADP [cytosol] + Glycylphenylalanine [cytosol] + H+ [cytosol] + phosphate [cytosol] | several | - | STACA0001_RS02350 | -
Glycyl-L-proline transport via ABC system | ATP [cytosol] + Glycylproline [extracellular space] + H2O [cytosol] → ADP [cytosol] + Glycylproline [cytosol] + H+ [cytosol] + phosphate [cytosol] | several | - | STACA0001_RS02350 | -
Glycyl-L-tyrosine transport via ABC system | ATP [cytosol] + Glycyl-L-tyrosine [extracellular space] + H2O [cytosol] → ADP [cytosol] + Glycyl-L-tyrosine [cytosol] + H+ [cytosol] + phosphate [cytosol] | several | - | STACA0001_RS02350 | -
Glycine Reversible Transport via Proton Symport | Glycine [extracellular space] + H+ [extracellular space] ⇌ Glycine [cytosol] + H+ [cytosol] | several | - | 553212.3.1290_7.peg or 553212.3.177_7.peg or 553212.3.52_7.peg | -
H2O Transport via Diffusion | H2O [extracellular space] ⇌ H2O [cytosol] | several | - | - | -
Heme transport via ABC system | ATP [cytosol] + H2O [cytosol] + Protoheme [extracellular space] → ADP [cytosol] + H+ [cytosol] + Protoheme [cytosol] + phosphate [cytosol] | several | 3.6.3.41 | (STACA0001_RS02105 or STACA0001_RS09925) and STACA0001_RS02110 and STACA0001_RS02115 | -
Mercury (Hg+2) ABC transporter | ATP [cytosol] + H2O [cytosol] + Hg2+ [cytosol] → ADP [cytosol] + H+ [cytosol] + Hg2+ [extracellular space] + phosphate [cytosol] | several | - | STACA0001_RS00345 or STACA0001_RS05445 | -
Transport of L-Histidine by Y+ Transporter | L-histidine [cytosol] ⇌ L-histidine [extracellular space] | several | - | 553212.3.301_16.peg | -
Hydroxymethylpyrimidine transport via ABC | 4-Amino-5-hydroxymethyl-2-methylpyrimidine [extracellular space] + ATP [cytosol] + H2O [cytosol] → 4-Amino-5-hydroxymethyl-2-methylpyrimidine [cytosol] + ADP [cytosol] + H+ [cytosol] + phosphate [cytosol] | several | - | 553212.3.1652_26.peg or 553212.3.1653_29.peg or 553212.3.1654_28.peg | -
L-isoleucine reversible transport via proton symport | H+ [extracellular space] + L-isoleucine [extracellular space] ⇌ H+ [cytosol] + L-isoleucine [cytosol] | several | - | STACA0001_RS07185 or STACA0001_RS03465 or STACA0001_RS04710 | -
Transport of L-Isoleucine  via Sodium Symport | L-isoleucine [extracellular space] + Sodium [extracellular space] → L-isoleucine [cytosol] + Sodium [cytosol] | several | - | 553212.3.1424_27.peg or 553212.3.962_27.peg | -
Inosine Transport in via Proton Symport, Reversible | H+ [extracellular space] + Inosine [extracellular space] ⇌ H+ [cytosol] + Inosine [cytosol] | several | - | STACA0001_RS04150 | -
Lactose transport via PEP:Pyr PTS | Lactose [extracellular space] + Phosphoenolpyruvate [cytosol] → Lactose 6-phosphate [cytosol] + Pyruvate [cytosol] | several | 2.8.3.1 | STACA0001_RS02035 or STACA0001_RS02030 or STACA0001_RS02035 | -
L-leucine reversible transport via proton symport | H+ [extracellular space] + L-leucine [extracellular space] ⇌ H+ [cytosol] + L-leucine [cytosol] | several | - | STACA0001_RS07185 or STACA0001_RS03465 or STACA0001_RS04710 | -
Transport of L-Leucine via Sodium Symport | L-leucine [extracellular space] + Sodium [extracellular space] → L-leucine [cytosol] + Sodium [cytosol] | several | - | 553212.3.1424_27.peg or 553212.3.962_27.peg | -
L-lysine transport out via proton antiport (cytoplasm to extracellular) | H+ [extracellular space] + L-lysine [cytosol] → H+ [cytosol] + L-lysine [extracellular space] | several | - | STACA0001_RS02755 or STACA0001_RS10060 | -
L-Lactate Reversible Transport via Proton Symport | H+ [extracellular space] + L-lactate [extracellular space] ⇌ H+ [cytosol] + L-lactate [cytosol] | several | - | STACA0001_RS01220 or WP_002432694.1 | -
na1[c]/malate symporter | L-malate [extracellular space] + Sodium [extracellular space] ⇌ L-malate [cytosol] + Sodium [cytosol] | several | - | STACA0001_RS07355 | -
L-malate reversible transport via proton symport | H+ [extracellular space] + L-malate [extracellular space] ⇌ H+ [cytosol] + L-malate [cytosol] | several | - | STACA0001_RS07355 | -
maltose transport via ABC system | ATP [cytosol] + H2O [cytosol] + Maltose [extracellular space] → ADP [cytosol] + H+ [cytosol] + Maltose [cytosol] + phosphate [cytosol] | several | 3.6.3.19 | STACA0001_RS04805 | -
maltose transport via PEP:Pyr PTS | Maltose [extracellular space] + Phosphoenolpyruvate [cytosol] → Maltose 6-phosphate [cytosol] + Pyruvate [cytosol] | several | - | unknown genes and STACA0001_RS08280 | -
mannose transport via ABC transporter | ATP [cytosol] + H2O [cytosol] + D-Mannose [extracellular space] → ADP [cytosol] + H+ [cytosol] + D-Mannose [cytosol] + phosphate [cytosol] | several | - | - | -
D-mannose transport via PEP:Pyr PTS | D-Mannose [extracellular space] + Phosphoenolpyruvate [cytosol] → D-Mannose 6-phosphate [cytosol] + Pyruvate [cytosol] | several | - | STACA0001_RS08280 and STACA0001_RS10345 and STACA0001_RS10345 and STACA0001_RS10345 and unknown gene | -
L-methionyl-L-alanine transport via ABC system | ATP [cytosol] + H2O [cytosol] + L-methionyl-L-alanine [extracellular space] → ADP [cytosol] + H+ [cytosol] + L-methionyl-L-alanine [cytosol] + phosphate [cytosol] | several | - | STACA0001_RS02350 | -
D-methionine transport via ABC system | ATP [cytosol] + H2O [cytosol] + D-Methionine [extracellular space] → ADP [cytosol] + H+ [cytosol] + D-Methionine [cytosol] + phosphate [cytosol] | several | - | (WP_002433112.1 or STACA0001_RS06240 or STACA0001_RS02695 or WP_002434590.1) and unknown gene and (STACA0001_RS06235 or STACA0001_RS02700) | -
L-methionine S-oxide transport via ABC system | ATP [cytosol] + H2O [cytosol] + L-Methionine Sulfoxide [extracellular space] → ADP [cytosol] + H+ [cytosol] + L-Methionine Sulfoxide [cytosol] + phosphate [cytosol] | several | - | (STACA0001_RS02695 or WP_002434590.1 or STACA0001_RS06240 or WP_002433112.1) and (STACA0001_RS06235 or STACA0001_RS02700) and unknown gene | -
L-methionine R-oxide transport via ABC system | ATP [cytosol] + H2O [cytosol] + L-methionine-R-sulfoxide [extracellular space] → ADP [cytosol] + H+ [cytosol] + L-methionine-R-sulfoxide [cytosol] + phosphate [cytosol] | several | - | (STACA0001_RS02700 or STACA0001_RS06235) and unknown gene and (WP_002434590.1 or STACA0001_RS02695 or STACA0001_RS06240 or WP_002433112.1) | -
L-methionine transport via ABC system | ATP [cytosol] + H2O [cytosol] + L-methionine [extracellular space] → ADP [cytosol] + H+ [cytosol] + L-methionine [cytosol] + phosphate [cytosol] | several | - | 553212.3.1269_23.peg or 553212.3.1270_24.peg or 553212.3.1271_25.peg or 553212.3.551_25.peg or 553212.3.552_24.peg or 553212.3.553_23.peg | -
L-methionine reversible transport via proton symport | H+ [extracellular space] + L-methionine [extracellular space] ⇌ H+ [cytosol] + L-methionine [cytosol] | several | - | 553212.3.292.peg | -
Menaquinone Secretion/ Uptake (Menaquinone 8) | Menaquinone 8 [cytosol] ⇌ Menaquinone 8 [extracellular space] | several | - | - | -
mannitol transport via PEP:Pyr PTS | D-Mannitol [extracellular space] + Phosphoenolpyruvate [cytosol] → D-Mannitol 1-phosphate [cytosol] + Pyruvate [cytosol] | several | - | STACA0001_RS08970 and unknown gene and STACA0001_RS08280 and STACA0001_RS08970 and STACA0001_RS08980 | -
manganese transport via ABC system | ATP [cytosol] + H2O [cytosol] + Mn2+ [extracellular space] → ADP [cytosol] + H+ [cytosol] + Mn2+ [cytosol] + phosphate [cytosol] | several | 3.6.3.35 | STACA0001_RS03575 and unknown gene and STACA0001_RS03580 and STACA0001_RS03570 | -
manganese transport in via proton symport | H+ [extracellular space] + Mn2+ [extracellular space] → H+ [cytosol] + Mn2+ [cytosol] | several | - | STACA0001_RS08170 | -
Menaquinone 7 secretion | Menaquinone 7 [cytosol] → Menaquinone 7 [extracellular space] | several | - | - | -
sodium transport out via proton antiport | H+ [extracellular space] + Sodium [cytosol] → H+ [cytosol] + Sodium [extracellular space] | several | - | STACA0001_RS00610 or (STACA0001_RS00885 or STACA0001_RS02265 or STACA0001_RS03585) or ((STACA0001_RS03585 or STACA0001_RS02265 or STACA0001_RS00885) and (WP_001829554.1 or WP_002432773.1 or STACA0001_RS01590)) | -
Transport of Ammonium ion | Ammonium [extracellular space] ⇌ Ammonium [cytosol] | several | 3.2.1.18 | - | -
nickel transport via ABC system | ATP [cytosol] + H2O [cytosol] + nickel [extracellular space] → ADP [cytosol] + H+ [cytosol] + nickel [cytosol] + phosphate [cytosol] | several | 3.6.3.24 | STACA0001_RS07340 | -
NMN permease | NMN [extracellular space] → NMN [cytosol] | several | - | - | -
nitrate transport in via proton symport | H+ [extracellular space] + Nitrate [extracellular space] → H+ [cytosol] + Nitrate [cytosol] | several | - | STACA0001_RS01075 | -
nitrate transport in via nitrite antiport | Nitrite [cytosol] + Nitrate [extracellular space] → Nitrite [extracellular space] + Nitrate [cytosol] | several | - | 553212.3.216_9.peg | -
O2 transport in via diffusion | O2 [extracellular space] → O2 [cytosol] | several | - | - | -
Oxalate secretion by diffusion | oxalate(2-) [cytosol] → oxalate(2-) [extracellular space] | several | - | - | -
Lead (Pb+2) ABC transporter | ATP [cytosol] + H2O [cytosol] + Lead [cytosol] → ADP [cytosol] + H+ [cytosol] + Lead [extracellular space] + phosphate [cytosol] | several | - | STACA0001_RS00345 or STACA0001_RS05445 | -
phosphate transport via ABC system | ATP [cytosol] + H2O [cytosol] + phosphate [extracellular space] → ADP [cytosol] + H+ [cytosol] + 2 phosphate [cytosol] | several | 3.6.3.27 | unknown gene and STACA0001_RS04615 and STACA0001_RS04620 and STACA0001_RS04625 | -
Transport of Orthophosphate | H+ [extracellular space] + phosphate [extracellular space] ⇌ H+ [cytosol] + phosphate [cytosol] | several | 3.2.1.18 | STACA0001_RS03420 | -
Pantothenate sodium symporter | Sodium [extracellular space] + (R)-Pantothenate [extracellular space] → Sodium [cytosol] + (R)-Pantothenate [cytosol] | several | - | 553212.3.1831_1.peg | -
Diphosphate export via proton symport | H+ [cytosol] + Diphosphate [cytosol] → H+ [extracellular space] + Diphosphate [extracellular space] | several | - | STACA0001_RS03420 | -
Transport of Proline via Pat4 | L-proline [extracellular space] ⇌ L-proline [cytosol] | several | - | STACA0001_RS03865 | -
L proline transport in via proton symport | H+ [extracellular space] + L-proline [extracellular space] → H+ [cytosol] + L-proline [cytosol] | several | - | STACA0001_RS03865 | -
Na+/Proline-L Symporter | Sodium [extracellular space] + L-proline [extracellular space] → Sodium [cytosol] + L-proline [cytosol] | several | - | STACA0001_RS09240 | -
Putrescine-ABC transport | ATP [cytosol] + H2O [cytosol] + Putrescine [extracellular space] → ADP [cytosol] + H+ [cytosol] + phosphate [cytosol] + Putrescine [cytosol] | several | 3.6.3.31 | STACA0001_RS08200 and unknown genes and STACA0001_RS08195 and STACA0001_RS08185 and STACA0001_RS08190 | -
riboflavin transport in via proton symport reversible | H+ [extracellular space] + Riboflavin [extracellular space] ⇌ H+ [cytosol] + Riboflavin [cytosol] | several | - | STACA0001_RS05095 | -
Riboflavin Transport (ATP Dependent) | ATP [cytosol] + H2O [cytosol] + Riboflavin [extracellular space] → ADP [cytosol] + H+ [cytosol] + phosphate [cytosol] + Riboflavin [cytosol] | several | - | 553212.3.1041.peg | -
salicin transport via PEP:Pyr PTS | Phosphoenolpyruvate [cytosol] + Salicin [extracellular space] → Pyruvate [cytosol] + Salicin 6-phosphate [cytosol] | several | - | unknown gene and STACA0001_RS08280 and unknown genes | -
D sorbitol transport via PEPPyr PTS | Phosphoenolpyruvate [cytosol] + D-glucitol [extracellular space] → Pyruvate [cytosol] + D-Sorbitol 6-phosphate [cytosol] | several | - | unknown genes and STACA0001_RS08280 | -
L-serine reversible transport via proton symport | H+ [extracellular space] + L-serine [extracellular space] ⇌ H+ [cytosol] + L-serine [cytosol] | several | - | STACA0001_RS06345 or STACA0001_RS00890 or STACA0001_RS00270 | -
Siroheme transport via ABC system | ATP [cytosol] + H2O [cytosol] + Siroheme [extracellular space] → ADP [cytosol] + H+ [cytosol] + phosphate [cytosol] + Siroheme [cytosol] | several | - | - | -
sulfate transport in via proton symport | H+ [extracellular space] + sulfate [extracellular space] ⇌ H+ [cytosol] + sulfate [cytosol] | several | - | STACA0001_RS01420 or WP_002432553.1 | -
spermidine transport via ABC system | ATP [cytosol] + H2O [cytosol] + Spermidine [extracellular space] → ADP [cytosol] + H+ [cytosol] + phosphate [cytosol] + Spermidine [cytosol] | several | 3.6.3.31 | unknown genes and STACA0001_RS08200 and STACA0001_RS08185 and STACA0001_RS08190 and STACA0001_RS08195 | -
succinate transport via proton symport | H+ [extracellular space] + Succinate [extracellular space] ⇌ H+ [cytosol] + Succinate [cytosol] | several | - | - | -
sucrose transport via PEP:Pyr PTS | Phosphoenolpyruvate [cytosol] + Sucrose [extracellular space] → Pyruvate [cytosol] + Sucrose 6-phosphate [cytosol] | several | 2.7.1.69 | unknown gene and STACA0001_RS01125 and STACA0001_RS01125 and STACA0001_RS08280 | -
Thymidine Transport in via Proton Symport Reversible | H+ [extracellular space] + Thymidine [extracellular space] ⇌ H+ [cytosol] + Thymidine [cytosol] | several | - | STACA0001_RS04150 | -
thiamine transport via ABC system | ATP [cytosol] + H2O [cytosol] + Thiamin [extracellular space] → ADP [cytosol] + H+ [cytosol] + phosphate [cytosol] + Thiamin [cytosol] | several | - | unknown gene and STACA0001_RS08315 and STACA0001_RS08310 | -
trehalose transport via PEP:Pyr PTS | Phosphoenolpyruvate [cytosol] + Trehalose [extracellular space] → Pyruvate [cytosol] + alpha,alpha-Trehalose 6-phosphate [cytosol] | several | 2.7.1.69 | unknown genes and STACA0001_RS08280 and unknown gene | -
L-tyrosine reversible transport via proton symport | H+ [extracellular space] + L-tyrosine [extracellular space] ⇌ H+ [cytosol] + L-tyrosine [cytosol] | several | - | 553212.3.2249.peg | -
uracil transport in via proton symport | H+ [extracellular space] + uracil [extracellular space] → H+ [cytosol] + uracil [cytosol] | several | - | STACA0001_RS07850 | -
Urea Transport via Facilitate Diffusion | Urea [extracellular space] ⇌ Urea [cytosol] | several | - | STACA0001_RS01655 | -
Uridine Transport in via Proton Symport Reversible | H+ [extracellular space] + Uridine [extracellular space] ⇌ H+ [cytosol] + Uridine [cytosol] | several | - | STACA0001_RS04150 | -
L-valine reversible transport via proton symport | H+ [extracellular space] + L-valine [extracellular space] ⇌ H+ [cytosol] + L-valine [cytosol] | several | - | STACA0001_RS03465 or STACA0001_RS07185 or STACA0001_RS04710 | -
L-Valine Transport in via Sodium Symport | Sodium [extracellular space] + L-valine [extracellular space] → Sodium [cytosol] + L-valine [cytosol] | several | - | 553212.3.1424_27.peg or 553212.3.962_27.peg | -
xanthine transport in via proton symport | H+ [extracellular space] + Xanthine [extracellular space] → H+ [cytosol] + Xanthine [cytosol] | several | - | 553212.3.1241.peg | -
zinc transport via ABC system | ATP [cytosol] + H2O [cytosol] + Zinc [extracellular space] → ADP [cytosol] + H+ [cytosol] + phosphate [cytosol] + Zinc [cytosol] | several | 3.6.3.5 | STACA0001_RS05405 and STACA0001_RS05400 and STACA0001_RS00595 | -
Major Facilitator (Mfs) Tcdb:2.A.18.6.3 | L-glutamate [extracellular space] + Sodium [extracellular space] → L-glutamate [cytosol] + Sodium [cytosol] | several | - | STACA0001_RS01320 | -
Major Facilitator(MFS) TCDB:2.A.1.14.6 | Chloride [extracellular space] ⇌ Chloride [cytosol] | several | - | - | -
7-Aminoclonazepam transport, reversible, hypothetical reaction | 7-Aminoclonazepam [extracellular space] ⇌ 7-Aminoclonazepam [cytosol] | several | - | - | -
7-Amino Nitrozepam transport, reversible, hypothetical reaction | 7-Amino Nitrozepam [extracellular space] ⇌ 7-Amino Nitrozepam [cytosol] | several | - | - | -
Chloramphenicol transport, reversible, hypothetical reaction | Chloramphenicol [extracellular space] ⇌ Chloramphenicol [cytosol] | several | - | - | -
Clonazepam transport, reversible, hypothetical reaction | Clonazepam [extracellular space] ⇌ Clonazepam [cytosol] | several | - | - | -
Nitrosochloramphenicol transport, reversible, hypothetical reaction | Nitrosochloramphenicol [extracellular space] ⇌ Nitrosochloramphenicol [cytosol] | several | - | - | -
Nitrazepam transport, reversible, hypothetical reaction | Nitrazepam, Benzalin, Neozepam [extracellular space] ⇌ Nitrazepam, Benzalin, Neozepam [cytosol] | several | - | - | -
Copper transport via ABC system | ATP [cytosol] + Cu2+ [extracellular space] + H2O [cytosol] → ADP [cytosol] + Cu2+ [cytosol] + H+ [cytosol] + phosphate [cytosol] | several | 3.6.3.4 | STACA0001_RS00345 or STACA0001_RS05445 or WP_002434030.1 | -
Copper export via ATPase | ATP [cytosol] + Cu2+ [cytosol] + H2O [cytosol] → ADP [cytosol] + Cu2+ [extracellular space] + H+ [cytosol] + phosphate [cytosol] | several | 3.6.3, 3.6.3.4 | STACA0001_RS05445 or STACA0001_RS00345 or WP_002434030.1 | -
Folate Transport by ABCa11 | ATP [cytosol] + Folate [cytosol] + H2O [cytosol] → ADP [cytosol] + Folate [extracellular space] + H+ [cytosol] + phosphate [cytosol] | several | - | 553212.3.402_27.peg or 553212.3.403_27.peg or 553212.3.404_26.peg | -
Folate transport via ECF transporter | ATP [cytosol] + Folate [extracellular space] + H2O [cytosol] → ADP [cytosol] + Folate [cytosol] + H+ [cytosol] + phosphate [cytosol] | several | - | - | -
potassium transport via uniport reversible (facilitated diffusion) | potassium [extracellular space] ⇌ potassium [cytosol] | several | - | - | -
potassium proton antiporter irreversible | H+ [extracellular space] + potassium [cytosol] → H+ [cytosol] + potassium [extracellular space] | several | - | STACA0001_RS08260 | -
ammonium transport out via K+ antiport | potassium [cytosol] + Ammonium [extracellular space] → potassium [extracellular space] + Ammonium [cytosol] | several | - | STACA0001_RS11455 | -
magnesium transport via ABC system | ATP [cytosol] + H2O [cytosol] + magnesium [extracellular space] → ADP [cytosol] + H+ [cytosol] + magnesium [cytosol] + phosphate [cytosol] | several | 3.6.3.2 | - | -
magnesium transport in/out via permease (no H+) | magnesium [cytosol] ⇌ magnesium [extracellular space] | several | - | WP_002433448.1 or (STACA0001_RS01310 or STACA0001_RS01130) | -
orntithine reversible transport in via proton symport | H+ [extracellular space] + Ornithine [extracellular space] ⇌ H+ [cytosol] + Ornithine [cytosol] | several | - | - | -
Y+Lat2 Utilized Transport | L-arginine [extracellular space] + Ornithine [cytosol] ⇌ L-arginine [cytosol] + Ornithine [extracellular space] | several | - | 553212.3.1425.peg or 553212.3.1993.peg | -
D-ribose transport out via ABC system | ATP [cytosol] + H2O [cytosol] + D-ribose [cytosol] → ADP [cytosol] + H+ [cytosol] + phosphate [cytosol] + D-ribose [extracellular space] | several | - | unknown genes and STACA0001_RS00520 and unknown gene | -
D-ribose transport via ABC system | ATP [cytosol] + H2O [cytosol] + D-ribose [extracellular space] → ADP [cytosol] + H+ [cytosol] + phosphate [cytosol] + D-ribose [cytosol] | several | 3.6.3.17 | (unknown gene and STACA0001_RS00520 and unknown genes or STACA0001_RS00515 | -

Genes: STACA0001_RS06485, STACA0001_RS08280, STACA0001_RS04150, 553212.3.750_55.peg, STACA0001_RS07355, STACA0001_RS02350, 553212.3.52.peg, 553212.3.177.peg, 553212.3.1290.peg, STACA0001_RS04475, STACA0001_RS04805, STACA0001_RS03130, STACA0001_RS02065, STACA0001_RS04440, STACA0001_RS09325, STACA0001_RS05455, STACA0001_RS01100, 553212.3.341_16.peg, STACA0001_RS00345, STACA0001_RS05445, STACA0001_RS00835, STACA0001_RS00825, STACA0001_RS00820, STACA0001_RS00830, STACA0001_RS03125, STACA0001_RS09765, WP_002436256.1, STACA0001_RS01130, STACA0001_RS01310, 553212.3.191_19.peg, WP_002434030.1, STACA0001_RS00890, STACA0001_RS06345, STACA0001_RS00270, 553212.3.2249.peg, 553212.3.2248.peg, STACA0001_RS00520, STACA0001_RS00385, WP_002432297.1, STACA0001_RS01175, STACA0001_RS01180, STACA0001_RS03490, STACA0001_RS02115, STACA0001_RS02110, STACA0001_RS02105, STACA0001_RS09925, STACA0001_RS03680, 553212.3.402_27.peg, 553212.3.403_27.peg, 553212.3.404_26.peg, STACA0001_RS01005, STACA0001_RS03240, STACA0001_RS00700, STACA0001_RS04835, STACA0001_RS00445, STACA0001_RS06985, STACA0001_RS04185, 553212.3.1290_7.peg, 553212.3.177_7.peg, 553212.3.52_7.peg, 553212.3.301_16.peg, 553212.3.1652_26.peg, 553212.3.1653_29.peg, 553212.3.1654_28.peg, STACA0001_RS07185, STACA0001_RS03465, STACA0001_RS04710, 553212.3.1424_27.peg, 553212.3.962_27.peg, STACA0001_RS08260, STACA0001_RS02035, STACA0001_RS02030, STACA0001_RS02755, STACA0001_RS10060, STACA0001_RS01220, WP_002432694.1, STACA0001_RS10345, WP_002433112.1, STACA0001_RS06240, STACA0001_RS02695, WP_002434590.1, STACA0001_RS06235, STACA0001_RS02700, 553212.3.1269_23.peg, 553212.3.1270_24.peg, 553212.3.1271_25.peg, 553212.3.551_25.peg, 553212.3.552_24.peg, 553212.3.553_23.peg, 553212.3.292.peg, WP_002433448.1, STACA0001_RS08970, STACA0001_RS08980, STACA0001_RS03575, STACA0001_RS03580, STACA0001_RS03570, STACA0001_RS08170, STACA0001_RS00610, STACA0001_RS00885, STACA0001_RS02265, STACA0001_RS03585, WP_001829554.1, WP_002432773.1, STACA0001_RS01590, STACA0001_RS11455, STACA0001_RS07340, STACA0001_RS01075, 553212.3.216_9.peg, STACA0001_RS04615, STACA0001_RS04620, STACA0001_RS04625, STACA0001_RS03420, 553212.3.1831_1.peg, STACA0001_RS03865, STACA0001_RS09240, STACA0001_RS08200, STACA0001_RS08195, STACA0001_RS08185, STACA0001_RS08190, STACA0001_RS05095, 553212.3.1041.peg, STACA0001_RS00515, STACA0001_RS01420, WP_002432553.1, STACA0001_RS01125, STACA0001_RS08315, STACA0001_RS08310, STACA0001_RS07850, STACA0001_RS01655, 553212.3.1241.peg, STACA0001_RS05405, STACA0001_RS05400, STACA0001_RS00595, STACA0001_RS01320, 553212.3.1425.peg, 553212.3.1993.peg

Subsystem: Transport, extracellular